MapMan bin: Redox homeostasis > tocopherol biosynthesis > homogentisate phytyltransferase (VTE2/HPT)
Species: Citrus clementina
Database: MapMan bin assignment (PLAZA 5.0)
Identifier: 10.6.3
Parent bin: Redox homeostasis > tocopherol biosynthesis

Genes assigned to this bin (15):
Ciclev10032730m.g, Ciclev10033551m.g, LOC18032333, LOC18042412, LOC18042889, LOC18045260, LOC18052768, LOC18052770, LOC18053794, LOC18053797, LOC18053799, LOC18053800, LOC18053801, LOC18054598, LOC18055996
